UDP-D-xylose biosynthesis

Organism: Setaria italica
Source: Plant Reactome R-SIT-1119563

Inferred computationally, by protein orthology, from the curated rice pathway; names of forms and residue numbers follow that pathway's proteins.

Part of: Carbohydrate metabolism

Steps in order:

(1) UDP-glucose 6-dehydrogenase
UDP-Glc + H2O + 2 NAD+ → UDP-GlcA + 2 NADH
Location: cytosol
Enzyme or catalyst: Homologues of UDP-glucose 6-dehydrogenase (LOC_OS12G25690.1), UDP-glucose 6-dehydrogenase activity (EC 1.1.1.22)
Where:
  UDP-Glc = UDP-alpha-D-glucose(2-)
  UDP-GlcA = UDP-alpha-D-glucuronate(3-)
  Homologues of UDP-glucose 6-dehydrogenase (LOC_OS12G25690.1) = any of LOC101774039, LOC101780186
Follows, from another pathway: UDP-glucose 4-epimerase (in Galactose degradation II)
Next: step 2

(2) UDP-glucuronate decarboxylase
UDP-GlcA → UDP-Xyl + CO2
Location: cytosol
Enzyme or catalyst: UDP-glucuronate decarboxylase., UDP-glucuronate decarboxylase activity (EC 4.1.1.35)
Where:
  UDP-Xyl = UDP-alpha-D-xylose(2-)
  UDP-glucuronate decarboxylase. = any of LOC101766918, LOC101759361

Members (4): LOC101759361, LOC101766918, LOC101774039, LOC101780186